# Protein homeostasis > ubiquitin-proteasome system > ubiquitin-fold protein conjugation > CULLIN-based E3 ubiquitin ligase activities > CUL1-based/SCF E3 ubiquitin ligase complexes > F-BOX regulatory substrate adaptor activities > substrate adaptor *(SKIP6)

Organism: Solanum tuberosum
Source: MapMan bin assignment (Mercator4 v7, UniTato)

Genes assigned to this bin (1):
- Soltu.DM.04G023340

Identifier: 19.2.2.12.3.3.37
Parent bin: Protein homeostasis > ubiquitin-proteasome system > ubiquitin-fold protein conjugation > CULLIN-based E3 ubiquitin ligase activities > CUL1-based/SCF E3 ubiquitin ligase complexes > F-BOX regulatory substrate adaptor activities
